Oxidative Phosphorylation in Kangiella geojedonensis YCS 5
Subsystem of EMBL GEMs Kangiella geojedonensis YCS 5, a genome-scale metabolic model of Kangiella geojedonensis YCS 5. It holds 12 reactions and 29 genes.
The model file names no subsystems; reactions are grouped by the subsystem or pathway that their identifiers have in BiGG, VMH, KEGG or MetaCyc, so a group may be only a fragment of its pathway.

reaction | equation | compartment | EC | gene rule | PMID
ATPS4rpp: ATP synthase (four protons for one ATP) (periplasm) | ADP [cytosol] + Phosphate [cytosol] + 4 H+ [periplasm] -> ATP [cytosol] + 3 H+ [cytosol] + H2O [cytosol] | several | 3.6.3.14 | WP_046562158.1 and WP_046562159.1 and WP_046562160.1 and WP_046562161.1 and WP_046562162.1 and WP_046562163.1 and WP_046562164.1 and WP_084617021.1 | -
CYTBDpp: Cytochrome oxidase bd (ubiquinol-8: 2 protons) (periplasm) | 2 H+ [cytosol] + 0.5 O2 [cytosol] + Ubiquinol-8 [cytosol] -> H2O [cytosol] + Ubiquinone-8 [cytosol] + 2 H+ [periplasm] | several | - | WP_046560865.1 and WP_046560866.1 | -
NADH10: NADH dehydrogenase (menaquinone-8 & 0 protons) | H+ + Menaquinone 8 + NADH -> Menaquinol 8 + NAD+ | cytosol | - | WP_046561361.1 | -
NADPHQR2: NADPH Quinone Reductase (Ubiquinone-8) | H+ + NADPH + Ubiquinone-8 -> NADP+ + Ubiquinol-8 | cytosol | - | WP_046561168.1 | -
NADPHQR3: NADPH Quinone Reductase (Menaquinone-8) | H+ + Menaquinone 8 + NADPH -> Menaquinol 8 + NADP+ | cytosol | - | WP_046561168.1 or WP_046561361.1 | -
NADPHQR4: NADPH Quinone Reductase (2-Demethylmenaquinone-8) | 2-Demethylmenaquinone 8 + H+ + NADPH -> 2-Demethylmenaquinol 8 + NADP+ | cytosol | - | WP_046561168.1 | -
QRr | H+ + NADPH + Ubiquinone -> NADP+ + Ubiquinol | cytosol | - | WP_046560889.1 | -
SUCD4: Succinate dehyrdogenase | FADH2 + Ubiquinone-8 -> FAD + Ubiquinol-8 | cytosol | - | WP_046561002.1 and WP_046561004.1 and WP_046561005.1 and WP_052735201.1 | -
SUCDi: Succinate dehydrogenase (irreversible) | Ubiquinone-8 + Succinate -> Fumarate + Ubiquinol-8 | cytosol | - | WP_046561002.1 and WP_046561004.1 and WP_046561005.1 and WP_052735201.1 | -
TRDR: Thioredoxin reductase (NADPH) | H+ + NADPH + Oxidized thioredoxin -> NADP+ + Reduced thioredoxin | cytosol | 1.8.1.9 | WP_046560485.1 or WP_046560922.1 or WP_046561263.1 or (WP_046561263.1 and WP_046562134.1) or (WP_046561263.1 and WP_046562146.1) | -
CYO1b | 0.5 O2 + 2 Ferrocytochrome c C42H53FeN8O6S2 -> H2O + 2 Ferricytochrome c | cytosol | - | WP_046561999.1 and WP_046562000.1 and WP_046562001.1 and WP_046562002.1 | -
CYO1_KT: CYO1 KT | 2 H+ [cytosol] + Ubiquinol-8 [cytosol] + 2 Ferricytochrome c [cytosol] -> Ubiquinone-8 [cytosol] + 2 H+ [periplasm] + 2 Ferrocytochrome c C42H53FeN8O6S2 [cytosol] | several | - | WP_046561706.1 and WP_046561707.1 and WP_046561708.1 | -

Genes: WP_046562158.1, WP_046562159.1, WP_046562160.1, WP_046562161.1, WP_046562162.1, WP_046562163.1, WP_046562164.1, WP_084617021.1, WP_046561999.1, WP_046562000.1, WP_046562001.1, WP_046562002.1, WP_046561706.1, WP_046561707.1, WP_046561708.1, WP_046560865.1, WP_046560866.1, WP_046561361.1, WP_046561168.1, WP_046560889.1, WP_046561002.1, WP_046561004.1, WP_046561005.1, WP_052735201.1, WP_046560485.1, WP_046560922.1, WP_046561263.1, WP_046562134.1, WP_046562146.1